Chorismate biosynthesis in Marilutibacter maris

Class: Metabolic intermediate biosynthesis. Proteins placed by automatic annotation (unreviewed entries).

Sub-pathway: chorismate from D-erythrose 4-phosphate and phosphoenolpyruvate
Step 2 of 7: 3-dehydroquinate synthase (EC 4.2.3.4). Genes: aroB (C9I47_0805, A0A2U9T1P0)
  7-phospho-2-dehydro-3-deoxy-D-arabino-heptonate = 3-dehydroquinate + phosphate [RHEA:21968]
Step 3 of 7: 3-dehydroquinate dehydratase (EC 4.2.1.10). Genes: aroQ (C9I47_2812, A0A2U9T7G0)
  3-dehydroquinate = 3-dehydroshikimate + H2O [RHEA:21096]
Step 4 of 7: shikimate dehydrogenase (NADP(+)) (EC 1.1.1.25). Genes: aroE (C9I47_0282, A0A2U9T483)
  shikimate + NADP(+) = 3-dehydroshikimate + NADPH + H(+) [RHEA:17737]
Step 5 of 7: shikimate kinase (EC 2.7.1.71). Genes: aroK (C9I47_0806, A0A2U9T5Q7)
  shikimate + ATP = 3-phosphoshikimate + ADP + H(+) [RHEA:13121]
Step 6 of 7: 3-phosphoshikimate 1-carboxyvinyltransferase (EC 2.5.1.19). Genes: aroA (C9I47_1685, A0A2U9TGZ9)
  3-phosphoshikimate + phosphoenolpyruvate = 5-O-(1-carboxyvinyl)-3-phosphoshikimate + phosphate [RHEA:21256]
Step 7 of 7: chorismate synthase (EC 4.2.3.5). Genes: aroC (C9I47_1334, A0A2U9T908)
  5-O-(1-carboxyvinyl)-3-phosphoshikimate = chorismate + phosphate [RHEA:21020]
